A KEGG organism pathway
Organism: Elizabethkingia anophelis NUHP1 (Prokaryotes > Bacteria > Bacteroidota > Elizabethkingia)
Projected from a reference pathway through KEGG orthologs, so not all of it need apply to this organism.

## Reaction sequence 1
(1) Pyruvate => (S)-2-Acetolactate. (S)-2-Acetolactate + CO2 <=> 2 Pyruvate (R00226, EC 2.2.1.6). Catalysed by acetolactate synthase I/II/III large subunit: BD94_3410; acetolactate synthase I/III small subunit: BD94_3409.
(2) (S)-2-Acetolactate <=> 3-Hydroxy-3-methyl-2-oxobutanoic acid (R05071, EC 1.1.1.86). Catalysed by ketol-acid reductoisomerase: BD94_3408.
(3) 3-Hydroxy-3-methyl-2-oxobutanoic acid <=> (R)-2,3-Dihydroxy-3-methylbutanoate. (R)-2,3-Dihydroxy-3-methylbutanoate + NADP+ <=> 3-Hydroxy-3-methyl-2-oxobutanoic acid + NADPH + H+ (R04440, EC 1.1.1.86). Catalysed by ketol-acid reductoisomerase: BD94_3408.
  Alternative to steps 2-3: (S)-2-Acetolactate => (R)-2,3-Dihydroxy-3-methylbutanoate. (R)-2,3-Dihydroxy-3-methylbutanoate + NADP+ <=> (S)-2-Acetolactate + NADPH + H+ (R04439, EC 1.1.1.86). Catalysed by ketol-acid reductoisomerase: BD94_3408.
(4) (R)-2,3-Dihydroxy-3-methylbutanoate => 3-Methyl-2-oxobutanoic acid. (R)-2,3-Dihydroxy-3-methylbutanoate <=> 3-Methyl-2-oxobutanoic acid + H2O (R04441, EC 4.2.1.9). Catalysed by dihydroxy-acid dehydratase: BD94_3411.
(5) 3-Methyl-2-oxobutanoic acid => L-Valine. L-Valine + 2-Oxoglutarate <=> 3-Methyl-2-oxobutanoic acid + L-Glutamate (R01214, EC 2.6.1.42). Catalysed by branched-chain amino acid aminotransferase: BD94_2046.
(6) New starting compound: 2-Oxobutanoate => (S)-2-Aceto-2-hydroxybutanoate. Pyruvate + 2-Oxobutanoate <=> (S)-2-Aceto-2-hydroxybutanoate + CO2 (R08648, EC 2.2.1.6). Catalysed by acetolactate synthase I/II/III large subunit: BD94_3410; acetolactate synthase I/III small subunit: BD94_3409.
(7) (S)-2-Aceto-2-hydroxybutanoate <=> (R)-3-Hydroxy-3-methyl-2-oxopentanoate (R05069, EC 1.1.1.86). Catalysed by ketol-acid reductoisomerase: BD94_3408.
(8) (R)-3-Hydroxy-3-methyl-2-oxopentanoate <=> (R)-2,3-Dihydroxy-3-methylpentanoate. (R)-2,3-Dihydroxy-3-methylpentanoate + NADP+ <=> (R)-3-Hydroxy-3-methyl-2-oxopentanoate + NADPH + H+ (R05068, EC 1.1.1.86). Catalysed by ketol-acid reductoisomerase: BD94_3408.
(9) (R)-2,3-Dihydroxy-3-methylpentanoate => (S)-3-Methyl-2-oxopentanoic acid. (R)-2,3-Dihydroxy-3-methylpentanoate <=> (S)-3-Methyl-2-oxopentanoic acid + H2O (R05070, EC 4.2.1.9). Catalysed by dihydroxy-acid dehydratase: BD94_3411.
(10) (S)-3-Methyl-2-oxopentanoic acid => L-Isoleucine. L-Isoleucine + 2-Oxoglutarate <=> (S)-3-Methyl-2-oxopentanoic acid + L-Glutamate (R02199, EC 2.6.1.42). Catalysed by branched-chain amino acid aminotransferase: BD94_2046.

## Reaction sequence 2
(1) 3-Methyl-2-oxobutanoic acid + Acetyl-CoA => alpha-Isopropylmalate. alpha-Isopropylmalate + CoA <=> Acetyl-CoA + 3-Methyl-2-oxobutanoic acid + H2O (R01213, EC 2.3.3.13). Catalysed by 2-isopropylmalate synthase: BD94_2574.
(2) alpha-Isopropylmalate <=> (2R,3S)-3-Isopropylmalate. alpha-Isopropylmalate <=> 2-Isopropylmaleate + H2O (R03968, EC 4.2.1.33). Catalysed by 3-isopropylmalate/(R)-2-methylmalate dehydratase large subunit: BD94_2573; 3-isopropylmalate/(R)-2-methylmalate dehydratase small subunit: BD94_2572. Then: (2R,3S)-3-Isopropylmalate <=> 2-Isopropylmaleate + H2O (R04001, EC 4.2.1.33). Catalysed by 3-isopropylmalate/(R)-2-methylmalate dehydratase large subunit: BD94_2573; 3-isopropylmalate/(R)-2-methylmalate dehydratase small subunit: BD94_2572.
(3) (2R,3S)-3-Isopropylmalate => 4-Methyl-2-oxopentanoate. (2R,3S)-3-Isopropylmalate + NAD+ <=> (2S)-2-Isopropyl-3-oxosuccinate + NADH + H+ (R04426, EC 1.1.1.85). Catalysed by 3-isopropylmalate dehydrogenase: BD94_2571. Then: 4-Methyl-2-oxopentanoate + CO2 <=> (2S)-2-Isopropyl-3-oxosuccinate (R01652). Non-enzymatic.

## Reaction sequence 3 (genes listed for only part of it)
(1) Pyruvate => (R)-2-Methylmalate. Reaction R07399. No gene is listed for this step.
(2) (R)-2-Methylmalate => 2-Methylmaleate. (R)-2-Methylmalate <=> 2-Methylmaleate + H2O (R03896, EC 4.2.1.35). Catalysed by 3-isopropylmalate/(R)-2-methylmalate dehydratase large subunit: BD94_2573; 3-isopropylmalate/(R)-2-methylmalate dehydratase small subunit: BD94_2572.
(3) 2-Methylmaleate => D-erythro-3-Methylmalate. 2-Methylmaleate + H2O <=> D-erythro-3-Methylmalate (R03898, EC 4.2.1.35). Catalysed by 3-isopropylmalate/(R)-2-methylmalate dehydratase large subunit: BD94_2573; 3-isopropylmalate/(R)-2-methylmalate dehydratase small subunit: BD94_2572.
(4) D-erythro-3-Methylmalate => 2-Oxobutanoate. 2-Oxobutanoate + CO2 + NADH + H+ <=> D-erythro-3-Methylmalate + NAD+ (R00994, EC 1.1.1.85). Catalysed by 3-isopropylmalate dehydrogenase: BD94_2571.

## Further reactions
  L-Threonine => 2-Oxobutanoate. L-Threonine <=> 2-Oxobutanoate + Ammonia (R00996, EC 4.3.1.19). Catalysed by threonine dehydratase: BD94_3407.
  L-Leucine <=> 4-Methyl-2-oxopentanoate. L-Leucine + 2-Oxoglutarate <=> 4-Methyl-2-oxopentanoate + L-Glutamate (R01090, EC 2.6.1.42). Catalysed by branched-chain amino acid aminotransferase: BD94_2046.

The pathway described above: Valine, leucine and isoleucine biosynthesis - Elizabethkingia anophelis NUHP1
KEGG pathway eao00290
Class: Metabolism > Amino acid metabolism

## Modules complete in this genome
  Valine/isoleucine biosynthesis, pyruvate => valine / 2-oxobutanoate => isoleucine (M00019)
  Isoleucine biosynthesis, threonine => 2-oxobutanoate => isoleucine (M00570)
  Leucine biosynthesis, 2-oxoisovalerate => 2-oxoisocaproate (M00432)
